Glycine biosynthesis in Halosimplex pelagicum

Class: Amino-acid biosynthesis. Proteins placed by automatic annotation (unreviewed entries).

Sub-pathway: glycine from L-serine
Step 1 of 1: glycine hydroxymethyltransferase (EC 2.1.2.1). Genes: glyA (HZS54_21860, A0A7D5PBE6)
  (6R)-5,10-methylene-5,6,7,8-tetrahydrofolate + glycine + H2O = (6S)-5,6,7,8-tetrahydrofolate + L-serine [RHEA:15481]
